DNA damage response > nucleotide excision repair (NER) > multi-functional TFIIh complex > core module > subunit TFB2
Prasinoderma coloniale, MapMan bin assignment (PLAZA 5.0)

Identifier: 14.6.3.2.5
Parent bin: DNA damage response > nucleotide excision repair (NER) > multi-functional TFIIh complex > core module

Genes assigned to this bin (1):
- PRCOL_00001787
